Glycolysis in Nonomuraea jiangxiensis

Class: Carbohydrate degradation. Proteins placed by automatic annotation (unreviewed entries).

Sub-pathway: D-glyceraldehyde 3-phosphate and glycerone phosphate from D-glucose
Step 2 of 4: glucose-6-phosphate isomerase (EC 5.3.1.9). Genes: pgi (SAMN05421869_105366, A0A1G8KDL9), SAMN05421869_108274 (A0A1G8QLY0)
  alpha-D-glucose 6-phosphate = beta-D-fructose 6-phosphate [RHEA:11816]
Step 3 of 4: diphosphate--fructose-6-phosphate 1-phosphotransferase (EC 2.7.1.90). Genes: pfp (SAMN05421869_10468, A0A1G8H603)
  beta-D-fructose 6-phosphate + diphosphate = beta-D-fructose 1,6-bisphosphate + phosphate + H(+) [RHEA:13613]
Step 4 of 4: fructose-bisphosphate aldolase (EC 4.1.2.13). Genes: SAMN05421869_12263 (A0A1G9HC51)
  beta-D-fructose 1,6-bisphosphate = D-glyceraldehyde 3-phosphate + dihydroxyacetone phosphate [RHEA:14729]

Sub-pathway: D-glyceraldehyde 3-phosphate from glycerone phosphate
Step 1 of 1: triose-phosphate isomerase (EC 5.3.1.1). Genes: tpiA (SAMN05421869_121144, A0A1G9GU43)
  D-glyceraldehyde 3-phosphate = dihydroxyacetone phosphate [RHEA:18585]

Sub-pathway: pyruvate from D-glyceraldehyde 3-phosphate
Step 2 of 5: phosphoglycerate kinase (EC 2.7.2.3). Genes: pgk (SAMN05421869_121145, A0A1G9GU96)
  (2R)-3-phosphoglycerate + ATP = (2R)-3-phospho-glyceroyl phosphate + ADP [RHEA:14801]
Step 3 of 5: phosphoglycerate mutase (2,3-diphosphoglycerate-dependent) (EC 5.4.2.11); phosphoglycerate mutase (2,3-diphosphoglycerate-independent) (EC 5.4.2.12). Genes: gpmA (SAMN05421869_10617, A0A1G8L782), gpmA (SAMN05421869_14218, A0A1G9SNM8)
  (2R)-2-phosphoglycerate = (2R)-3-phosphoglycerate [RHEA:15901]
Step 4 of 5: phosphopyruvate hydratase (EC 4.2.1.11). Genes: eno (SAMN05421869_107238, A0A1G8NUX1)
  (2R)-2-phosphoglycerate = phosphoenolpyruvate + H2O [RHEA:10164]
Step 5 of 5: pyruvate kinase (EC 2.7.1.40). Genes: SAMN05421869_104254 (A0A1G8HQS5)
  pyruvate + ATP = phosphoenolpyruvate + ADP + H(+) [RHEA:18157]
